Glutathione biosynthesis in Brevundimonas bullata

Class: Sulfur metabolism. Proteins placed by automatic annotation (unreviewed entries).

Sub-pathway: glutathione from L-cysteine and L-glutamate
Step 2 of 2: glutathione synthase (EC 6.3.2.3). Genes: gshB (HNP32_000666, A0A7W7N376)
  gamma-L-glutamyl-L-cysteine + glycine + ATP = glutathione + ADP + phosphate + H(+) [RHEA:13557]
